DTTP biosynthesis in Agromyces seonyuensis

Class: Pyrimidine metabolism. Proteins placed by automatic annotation (unreviewed entries).

Member: thymidylate synthase (EC 2.1.1.45). Genes: thyA (GB864_17065, A0A6I4P3H7)
  dUMP + (6R)-5,10-methylene-5,6,7,8-tetrahydrofolate = 7,8-dihydrofolate + dTMP [RHEA:12104]
